1944635.3 (emmamglass/ProbioticsAndWomensHealth): Tryptophan metabolism
Organism: Sutterella seckii
8 reactions and 8 genes.
The model file names no subsystems; reactions are grouped by the subsystem or pathway that their identifiers have in BiGG, VMH, KEGG or MetaCyc, so a group may be only a fragment of its pathway.
Identifiers like sutk:FG381_04580 are KEGG genes, often of other species, which seem to stand in for this genome's matching genes.

- 5-Hydroxyindoleacetaldehyde + H2O + NAD ⇌ 5-Hydroxyindoleacetate + NADH + 2 H+ in the cytosol. 5-Hydroxyindoleacetaldehyde:NAD+ oxidoreductase (EC 1.2.1.3), encoded by sutk:FG381_04580 or sutk:FG381_02705 or sld:T261_0279.
- Indoleacetaldehyde + H2O + NAD ⇌ Indoleacetate + NADH + 2 H+ in the cytosol. Indole-3-acetaldehyde:NAD+ oxidoreductase (EC 1.2.1.3), encoded by sutk:FG381_04580 or sutk:FG381_02705 or sld:T261_0279.
- o-Aminomuconate + H2O → 4-Oxalocrotonate + NH3 in the cytosol. 2-Aminomuconate Aminohydrolase (EC 3.5.99.5), encoded by dko:I596_660.
- Indole-3-acetamide + H2O → NH3 + Indoleacetate in the cytosol. Indole Acetamide Hydrolase (EC 3.5.1.4), encoded by vei:Veis_0353 or lagg:B0E33_10030.
- N-Formylkynurenine + H2O ⇌ L-Kynurenine + Formate + H+ in the cytosol. Arylformamidase (EC 3.5.1.9), encoded by sutk:FG381_06560.
- 5-Hydroxy-N-formylkynurenine + H2O ⇌ 5-Hydroxykynurenine + Formate + H+ in the cytosol. Aryl-formylamine amidohydrolase (EC 3.5.1.9), encoded by sutk:FG381_06560.
- Formylanthranilate + H2O ⇌ Formate + H+ + Anthranilate in the cytosol. N-Formylanthranilate amidohydrolase (EC 3.5.1.9), encoded by sutk:FG381_06560.
- 2 3-Hydroxyanthranilate + 4 O2 → 2 O2- + Cinnavalininate + 2 H2O2 + 2 H+ in the cytosol. Hydorogen-peroxide:hydrogen-peroxide oxidoreductase (EC 1.11.1.21, 1.11.1.6), encoded by sutk:FG381_11195.